Organism: Arcticibacterium luteifluviistationis. Proteins placed by automatic annotation (unreviewed entries).

Member: aldose 1-epimerase (EC 5.1.3.3). Genes: DJ013_00390 (A0A2Z4G6I2), DJ013_05880 (A0A2Z4G9G8)
  alpha-D-glucose = beta-D-glucose [RHEA:10264]

Pathway: hexose metabolism (carbohydrate metabolism) in Arcticibacterium luteifluviistationis.
